F1MAS7
Organism: Rattus norvegicus (translated from human by orthology)
Identifier: F1MAS7

Regulation collected from pathway and interaction resources:
- A0A0G2JSI8 regulates transcription of F1MAS7 [HTRIdb; PMID 20610535]